L-histidine degradation into L-glutamate in Marinicauda pacifica

Class: Amino-acid degradation. Proteins placed by automatic annotation (unreviewed entries).

Sub-pathway: N-formimidoyl-L-glutamate from L-histidine
Step 1 of 3: histidine ammonia-lyase (EC 4.3.1.3). Genes: hutH (E5162_05540, A0A4S2HFQ4)
  L-histidine = trans-urocanate + NH4(+) [RHEA:21232]
Step 2 of 3: urocanate hydratase (EC 4.2.1.49). Genes: hutU (E5162_05530, A0A4S2HGI5)
  4-imidazolone-5-propanoate = trans-urocanate + H2O [RHEA:13101]
Step 3 of 3: imidazolonepropionase (EC 3.5.2.7). Genes: hutI (E5162_05545, A0A4S2HFN8)
  4-imidazolone-5-propanoate + H2O = N-formimidoyl-L-glutamate [RHEA:23660]
